Glyoxylate cycle in Microvirga vignae

Class: Carbohydrate metabolism. Proteins placed by automatic annotation (unreviewed entries).

Sub-pathway: (S)-malate from isocitrate
Step 2 of 2: malate synthase (EC 2.3.3.9). Genes: glcB (AA309_04120, A0A0H1RHW8)
  glyoxylate + acetyl-CoA + H2O = (S)-malate + CoA + H(+) [RHEA:18181]
